GDP-alpha-D-mannose biosynthesis in Bifidobacterium apousia

Class: Nucleotide-sugar biosynthesis. Proteins placed by automatic annotation (unreviewed entries).

Other members. Genes: FPK30_05735 (A0A556R2R4)
